Ascorbate and aldarate metabolism - Pantoea alfalfae
KEGG pathway palf00053
Organism: Pantoea alfalfae (Prokaryotes > Bacteria > Enterobacteria > Pantoea)
The steps and any description are KEGG's general ones. This genome's genes are matched to them by orthology.
Class: Metabolism > Carbohydrate metabolism

UDP-GlcA/GalA biosynthesis, UDP-Glc => UDP-GlcA => UDP-GalA (module M00999, complete in this genome):
(1) UDP-glucose => UDP-glucuronate. UDP-glucose + H2O + 2 NAD+ <=> UDP-glucuronate + 2 NADH + 2 H+ (R00286, EC 1.1.1.22). Catalysed by UDPglucose 6-dehydrogenase: K6R05_08640.
(2) UDP-glucuronate <=> UDP-D-galacturonate (R01385, EC 5.1.3.6). Catalysed by UDP-glucuronate 4-epimerase: K6R05_08645.

Further reactions:
  Ascorbate => L-Ascorbate 6-phosphate. Protein N(pi)-phospho-L-histidine + Ascorbate <=> Protein histidine + L-Ascorbate 6-phosphate (R07671, EC 2.7.1.194). Catalysed by ascorbate PTS system EIIA or EIIAB component: K6R05_09835, K6R05_20715; ascorbate PTS system EIIB component: K6R05_09855, K6R05_20710; ascorbate PTS system EIIC component: K6R05_09850, K6R05_20705.
  L-Ribulose 5-phosphate <=> D-Xylulose 5-phosphate (R05850, EC 5.1.3.4). Catalysed by L-ribulose-5-phosphate 4-epimerase: araD (K6R05_08895).
  D-Glucuronolactone <=> D-Glucarate. D-Glucuronolactone + NAD+ + 2 H2O <=> D-Glucarate + NADH + H+ (R02957, EC 1.2.1.3). Catalysed by aldehyde dehydrogenase (NAD+): K6R05_07175.
  D-Glucarate <=> 5-Dehydro-4-deoxy-D-glucarate. D-Glucarate <=> 5-Dehydro-4-deoxy-D-glucarate + H2O (R02752, EC 4.2.1.40). Catalysed by glucarate dehydratase: gudD (K6R05_04110).
  2,5-Dioxopentanoate <=> 2-Oxoglutarate. 2,5-Dioxopentanoate + NADP+ + H2O <=> 2-Oxoglutarate + NADPH + H+ (R00264, EC 1.2.1.3). Catalysed by aldehyde dehydrogenase (NAD+): K6R05_07175.
  5-Dehydro-4-deoxy-D-glucarate <=> 2-Hydroxy-3-oxopropanoate + Pyruvate. 5-Dehydro-4-deoxy-D-glucarate <=> Pyruvate + 2-Hydroxy-3-oxopropanoate (R02754, EC 4.1.2.20). Catalysed by 2-dehydro-3-deoxyglucarate aldolase: garL (K6R05_04115).
  2-Hydroxy-3-oxopropanoate + Pyruvate <=> 2-Dehydro-3-deoxy-D-glucarate (R03277, EC 4.1.2.20). Catalysed by 2-dehydro-3-deoxyglucarate aldolase: garL.
  D-Glucarate <=> 2-Dehydro-3-deoxy-D-glucarate. D-Glucarate <=> 2-Dehydro-3-deoxy-D-glucarate + H2O (R08056, EC 4.2.1.40). Catalysed by glucarate dehydratase: gudD.
  L-Galactonate => D-Tagaturonate. L-Galactonate + NAD+ <=> D-Tagaturonate + NADH + H+ (R12146, EC 1.1.1.414). Catalysed by L-galactonate 5-dehydrogenase: K6R05_01170.
  D-Galactarate <=> 5-Dehydro-4-deoxy-D-glucarate. D-Galactarate <=> 5-Dehydro-4-deoxy-D-glucarate + H2O (R05608, EC 4.2.1.42). Catalysed by galactarate dehydratase: garD (K6R05_04095).

Modules complete in this genome:
  UDP-GlcA/GalA biosynthesis, UDP-Glc => UDP-GlcA => UDP-GalA (M00999)
